Organism: Glycine max. PlantSEED functional roles with their genes and reactions; genes were assigned by protein similarity to curated Arabidopsis enzymes.

Hydroxymethylpyrimidine kinase (EC 2.7.1.49)
  genes: Glyma.08G188200.1, Glyma.12G169900.1
  ATP + Toxopyrimidine <=> ADP + H+ + 4-Amino-5-phosphomethyl-2-methylpyrimidine
Hydroxyethylthiazole kinase (EC 2.7.1.50)
  genes: Glyma.10G127400.1
  ATP + 4-Methyl-5--2-hydroxyethyl-thiazole <=> ADP + H+ + 4-Methyl-5--2-phosphoethyl-thiazole
Thiamin-phosphate pyrophosphorylase (EC 2.5.1.3)
  genes: Glyma.08G188200.1, Glyma.12G169900.1
  H+ + 4-Methyl-5--2-phosphoethyl-thiazole + 4-Amino-2-methyl-5-diphosphomethylpyrimidine <=> PPi + Thiamine phosphate
  ADP + 4-Amino-2-methyl-5-diphosphomethylpyrimidine => ATP + 4-Amino-5-phosphomethyl-2-methylpyrimidine
Thiamin pyrophosphokinase (EC 2.7.6.2)
  genes: Glyma.19G210300.1, Glyma.03G213500.1
  ATP + Thiamin <=> AMP + TPP
Hydroxymethylpyrimidine phosphate kinase ThiD (EC 2.7.4.7)
  genes: Glyma.08G188200.1, Glyma.12G169900.1
  ADP + 4-Amino-2-methyl-5-diphosphomethylpyrimidine => ATP + 4-Amino-5-phosphomethyl-2-methylpyrimidine
Hydroxymethylpyrimidine phosphate synthase ThiC (EC 4.1.99.17)
  genes: Glyma.18G065700.1, Glyma.11G176200.1
  S-Adenosyl-L-methionine + AIR => Formate + L-Methionine + 2 H+ + CO + 4-Amino-5-phosphomethyl-2-methylpyrimidine + 5'-Deoxyadenosine
Thiazole biosynthetic enzyme Thi4
  genes: Glyma.20G142000.1, Glyma.06G269700.1, Glyma.10G251500.1, Glyma.12G135000.1
  H2O + 2-carboxylate-4-methyl-5-beta-(ethyl adenosine 5-diphosphate) thiazole => CO2 + AMP + H+ + 4-Methyl-5--2-phosphoethyl-thiazole
  NAD + Glycine + L-Cysteine => 3 H2O + L-Alanine + Nicotinamide + 2-carboxylate-4-methyl-5-beta-(ethyl adenosine 5-diphosphate) thiazole

PlantSEED subsystem: Thiamin biosynthesis.
Class: Cofactors
MetaCyc pathways covered: 4-amino-2-methyl-5-diphosphomethylpyrimidine biosynthesis; thiamine diphosphate biosynthesis IV (eukaryotes); thiazole biosynthesis III (eukaryotes); hydroxymethylpyrimidine salvage